Pectin degradation in Clathrospora elynae

Class: Glycan metabolism. Proteins placed by automatic annotation (unreviewed entries).

Sub-pathway: 2-dehydro-3-deoxy-D-gluconate from pectin
Step 1 of 5: pectinesterase (EC 3.1.1.11). Genes: EJ02DRAFT_294950 (A0A6A5SEP2), EJ02DRAFT_456728 (A0A6A5SG57)
  [(1->4)-alpha-D-galacturonosyl methyl ester](n) + n H2O = [(1->4)-alpha-D-galacturonosyl](n) + n methanol + n H(+) [RHEA:22380]

Not placed at a step:
Other members. Genes: EJ02DRAFT_73600 (A0A6A5SWB5)
